A KEGG organism pathway
Organism: Brucella inopinata (Prokaryotes > Bacteria > Alphaproteobacteria > Brucella)
The steps and any description are KEGG's general ones. This genome's genes are matched to them by orthology.

Reactions
UDP-N-acetyl-alpha-D-glucosamine => UDP-N-acetyl-3-(1-carboxyvinyl)-D-glucosamine. Phosphoenolpyruvate + UDP-N-acetyl-alpha-D-glucosamine <=> UDP-N-acetyl-3-(1-carboxyvinyl)-D-glucosamine + Orthophosphate (R00660, EC 2.5.1.7). Catalysed by UDP-N-acetylglucosamine 1-carboxyvinyltransferase: murA (BR141012304_10287).
UDP-N-acetyl-3-(1-carboxyvinyl)-D-glucosamine => UDP-N-acetylmuramate. UDP-N-acetylmuramate + NAD+ <=> UDP-N-acetyl-3-(1-carboxyvinyl)-D-glucosamine + NADH + H+ (R03191, EC 1.3.1.98). Catalysed by UDP-N-acetylmuramate dehydrogenase: murB (BR141012304_11283).
UDP-N-acetylmuramate => UDP-N-acetylmuramoyl-L-alanine. ATP + UDP-N-acetylmuramate + L-Alanine <=> ADP + Orthophosphate + UDP-N-acetylmuramoyl-L-alanine (R03193, EC 6.3.2.8). Catalysed by UDP-N-acetylmuramate--alanine ligase: BR141012304_11282.
UDP-N-acetylmuramoyl-L-alanine => UDP-N-acetylmuramoyl-L-alanyl-D-glutamate. ATP + UDP-N-acetylmuramoyl-L-alanine + D-Glutamate <=> ADP + Orthophosphate + UDP-N-acetylmuramoyl-L-alanyl-D-glutamate (R02783, EC 6.3.2.9). Catalysed by UDP-N-acetylmuramoylalanine--D-glutamate ligase: murD (BR141012304_11279).
UDP-N-acetylmuramoyl-L-alanyl-gamma-D-glutamyl-L-lysine + D-Alanyl-D-alanine => UDPMurNAc(oyl-L-Ala-D-gamma-Glu-L-Lys-D-Ala-D-Ala). ATP + UDP-N-acetylmuramoyl-L-alanyl-gamma-D-glutamyl-L-lysine + D-Alanyl-D-alanine <=> ADP + Orthophosphate + UDPMurNAc(oyl-L-Ala-D-gamma-Glu-L-Lys-D-Ala-D-Ala) (R04573, EC 6.3.2.10). Catalysed by UDP-N-acetylmuramoyl-tripeptide--D-alanyl-D-alanine ligase: BR141012304_11277.
UDPMurNAc(oyl-L-Ala-D-gamma-Glu-L-Lys-D-Ala-D-Ala) + di-trans,poly-cis-Undecaprenyl phosphate => MurAc(oyl-L-Ala-D-gamma-Glu-L-Lys-D-Ala-D-Ala)-diphospho-undecaprenol. UDPMurNAc(oyl-L-Ala-D-gamma-Glu-L-Lys-D-Ala-D-Ala) + di-trans,poly-cis-Undecaprenyl phosphate <=> UMP + MurAc(oyl-L-Ala-D-gamma-Glu-L-Lys-D-Ala-D-Ala)-diphospho-undecaprenol (R05629, EC 2.7.8.13). Catalysed by phospho-N-acetylmuramoyl-pentapeptide-transferase: mraY (BR141012304_11278).
MurAc(oyl-L-Ala-D-gamma-Glu-L-Lys-D-Ala-D-Ala)-diphospho-undecaprenol => Undecaprenyl-diphospho-N-acetylmuramoyl-(N-acetylglucosamine)-L-alanyl-gamma-D-glutamyl-L-lysyl-D-alanyl-D-alanine. MurAc(oyl-L-Ala-D-gamma-Glu-L-Lys-D-Ala-D-Ala)-diphospho-undecaprenol + UDP-N-acetyl-alpha-D-glucosamine <=> Undecaprenyl-diphospho-N-acetylmuramoyl-(N-acetylglucosamine)-L-alanyl-gamma-D-glutamyl-L-lysyl-D-alanyl-D-alanine + UDP (R05662, EC 2.4.1.227). Catalysed by UDP-N-acetylglucosamine--N-acetylmuramyl-(pentapeptide) pyrophosphoryl-undecaprenol N-acetylglucosamine transferase: murG (BR141012304_11281).
UDP-N-acetylmuramoyl-L-alanyl-D-glutamate => UDP-N-acetylmuramoyl-L-alanyl-gamma-D-glutamyl-meso-2,6-diaminopimelate. ATP + UDP-N-acetylmuramoyl-L-alanyl-D-glutamate + meso-2,6-Diaminoheptanedioate <=> ADP + Orthophosphate + UDP-N-acetylmuramoyl-L-alanyl-gamma-D-glutamyl-meso-2,6-diaminopimelate (R02788, EC 6.3.2.13). Catalysed by UDP-N-acetylmuramoyl-L-alanyl-D-glutamate--2,6-diaminopimelate ligase: BR141012304_11276.
UDP-N-acetylmuramoyl-L-alanyl-gamma-D-glutamyl-meso-2,6-diaminopimelate + D-Alanyl-D-alanine => UDP-N-acetylmuramoyl-L-alanyl-D-glutamyl-6-carboxy-L-lysyl-D-alanyl-D-alanine. ATP + UDP-N-acetylmuramoyl-L-alanyl-gamma-D-glutamyl-meso-2,6-diaminopimelate + D-Alanyl-D-alanine <=> ADP + Orthophosphate + UDP-N-acetylmuramoyl-L-alanyl-D-glutamyl-6-carboxy-L-lysyl-D-alanyl-D-alanine (R04617, EC 6.3.2.10). Catalysed by UDP-N-acetylmuramoyl-tripeptide--D-alanyl-D-alanine ligase: BR141012304_11277.
UDP-N-acetylmuramoyl-L-alanyl-D-glutamyl-6-carboxy-L-lysyl-D-alanyl-D-alanine + di-trans,poly-cis-Undecaprenyl phosphate => Undecaprenyl-diphospho-N-acetylmuramoyl-L-alanyl-D-glutamyl-meso-2,6-diaminopimeloyl-D-alanyl-D-alanine. UDP-N-acetylmuramoyl-L-alanyl-D-glutamyl-6-carboxy-L-lysyl-D-alanyl-D-alanine + di-trans,poly-cis-Undecaprenyl phosphate <=> UMP + Undecaprenyl-diphospho-N-acetylmuramoyl-L-alanyl-D-glutamyl-meso-2,6-diaminopimeloyl-D-alanyl-D-alanine (R05630, EC 2.7.8.13). Catalysed by phospho-N-acetylmuramoyl-pentapeptide-transferase: mraY.
Undecaprenyl-diphospho-N-acetylmuramoyl-L-alanyl-D-glutamyl-meso-2,6-diaminopimeloyl-D-alanyl-D-alanine => Undecaprenyl-diphospho-N-acetylmuramoyl-(N-acetylglucosamine)-L-alanyl-D-glutamyl-meso-2,6-diaminopimeloyl-D-alanyl-D-alanine. Undecaprenyl-diphospho-N-acetylmuramoyl-L-alanyl-D-glutamyl-meso-2,6-diaminopimeloyl-D-alanyl-D-alanine + UDP-N-acetyl-alpha-D-glucosamine <=> Undecaprenyl-diphospho-N-acetylmuramoyl-(N-acetylglucosamine)-L-alanyl-D-glutamyl-meso-2,6-diaminopimeloyl-D-alanyl-D-alanine + UDP (R05032, EC 2.4.1.227). Catalysed by UDP-N-acetylglucosamine--N-acetylmuramyl-(pentapeptide) pyrophosphoryl-undecaprenol N-acetylglucosamine transferase: murG.
UDP-N-acetyl-3-(1-carboxyvinyl)-D-glucosamine => UDP-N-acetylmuramate. UDP-N-acetylmuramate + NADP+ <=> UDP-N-acetyl-3-(1-carboxyvinyl)-D-glucosamine + NADPH + H+ (R03192, EC 1.3.1.98). Catalysed by UDP-N-acetylmuramate dehydrogenase: murB.
D-Alanine <=> D-Alanyl-D-alanine. ATP + 2 D-Alanine <=> ADP + Orthophosphate + D-Alanyl-D-alanine (R01150, EC 6.3.2.4). Catalysed by D-alanine-D-alanine ligase: BR141012304_11284, BR141012304_11426.
trans,trans-Farnesyl diphosphate => di-trans,poly-cis-Undecaprenyl diphosphate. trans,trans-Farnesyl diphosphate + 8 Isopentenyl diphosphate <=> di-trans,poly-cis-Undecaprenyl diphosphate + 8 Diphosphate (R06447, EC 2.5.1.31). Catalysed by undecaprenyl diphosphate synthase: uppS (BR141012304_11530).
di-trans,poly-cis-Undecaprenyl diphosphate => di-trans,poly-cis-Undecaprenyl phosphate. di-trans,poly-cis-Undecaprenyl diphosphate + H2O <=> di-trans,poly-cis-Undecaprenyl phosphate + Orthophosphate (R05627, EC 3.6.1.27). Catalysed by undecaprenyl-diphosphatase: uppP (BR141012304_20819).

Other genes on the map
BR141012304_10935: 1A family penicillin-binding protein [K03814; EC 2.4.99.28]
BR141012304_10002: 1A family penicillin-binding protein [K05366; EC 2.4.99.28, 3.4.16.4]
BR141012304_10443: 1A family penicillin-binding protein [K05366; EC 2.4.99.28, 3.4.16.4]
BR141012304_11745: 1A family penicillin-binding protein [K05366; EC 2.4.99.28, 3.4.16.4]
BR141012304_12058: 1A family penicillin-binding protein [K05366; EC 2.4.99.28, 3.4.16.4]
ftsW (BR141012304_11280): cell division protein FtsW [K03588; EC 2.4.99.28]
ftsI (BR141012304_11275): cell division protein/penicillin-binding protein [K03587; EC 3.4.16.4]
BR141012304_11517: serine-type D-Ala-D-Ala carboxypeptidase [K07258; EC 3.4.16.4]
BR141012304_11599: serine-type D-Ala-D-Ala carboxypeptidase [K07258; EC 3.4.16.4]

The pathway described above: Peptidoglycan biosynthesis - Brucella inopinata
KEGG pathway bio00550
Class: Metabolism > Glycan biosynthesis and metabolism
